SOX21: predicted functional interactions
Reactome functional interaction network. Organism: Homo sapiens.

- SOX21 has a predicted functional interaction (classifier score) with EWSR1 (0.91), FOXE3 (0.91), FOXL1 (0.88), GATA5 (0.92), NCOA7 (0.89), POU5F1 (0.98), POU5F1B (0.91), SOX1 (0.88), SOX2 (0.94), SOX7 (0.91).